Folate transport and metabolism - Hyalella azteca
KEGG pathway hazt04981
Organism: Hyalella azteca (Eukaryotes > Animals > other Arthropods > Crustaceans)
The steps and any description are KEGG's general ones. This genome's genes are matched to them by orthology.
Class: Organismal Systems > Digestive system

Genes:
* 108682141: solute carrier family 46 member 3 isoform X1 [K14613]
* Mthfs (108681911): 5-formyltetrahydrofolate cyclo-ligase-like [K01934; EC 6.3.3.2]
* pug (108670351): C-1-tetrahydrofolate synthase, cytoplasmic isoform X1 [K00288; EC 1.5.1.5, 3.5.4.9, 6.3.4.3]
* 108681433: methylenetetrahydrofolate reductase-like [K25004; EC 1.5.1.53]
* 108665359: ATP-binding cassette sub-family
